Thiamine diphosphate biosynthesis in Acidipropionibacterium virtanenii

Class: Cofactor biosynthesis. Proteins placed by automatic annotation (unreviewed entries).

Sub-pathway: 4-amino-2-methyl-5-diphosphomethylpyrimidine from 5-amino-1-(5-phospho-D-ribosyl)imidazole
Step 2 of 3: hydroxymethylpyrimidine kinase (EC 2.7.1.49); phosphooxymethylpyrimidine kinase (EC 2.7.4.7). Genes: thiD (JS278_03019, A0A344UY05)
  4-amino-5-hydroxymethyl-2-methylpyrimidine + ATP = 4-amino-2-methyl-5-(phosphooxymethyl)pyrimidine + ADP + H(+) [RHEA:23096]
  4-amino-2-methyl-5-(phosphooxymethyl)pyrimidine + ATP = 4-amino-2-methyl-5-(diphosphooxymethyl)pyrimidine + ADP [RHEA:19893]

Sub-pathway: thiamine phosphate from 4-amino-2-methyl-5-diphosphomethylpyrimidine and 4-methyl-5-(2-phosphoethyl)-thiazole
Step 1 of 1: thiamine phosphate synthase (EC 2.5.1.3). Genes: thiE_2 (JS278_03018, A0A344UY04)
  4-methyl-5-(2-phosphooxyethyl)-thiazole + 4-amino-2-methyl-5-(diphosphooxymethyl)pyrimidine + H(+) = thiamine phosphate + diphosphate [RHEA:22328]
  2-[(2R,5Z)-2-carboxy-4-methylthiazol-5(2H)-ylidene]ethyl phosphate + 4-amino-2-methyl-5-(diphosphooxymethyl)pyrimidine + 2 H(+) = thiamine phosphate + CO2 + diphosphate [RHEA:47844]
  2-(2-carboxy-4-methylthiazol-5-yl)ethyl phosphate + 4-amino-2-methyl-5-(diphosphooxymethyl)pyrimidine + 2 H(+) = thiamine phosphate + CO2 + diphosphate [RHEA:47848]

Sub-pathway: thiamine diphosphate from thiamine phosphate
Step 1 of 1: thiamine-phosphate kinase (EC 2.7.4.16). Genes: thiL (JS278_01432, A0A344UTK3)
  thiamine phosphate + ATP = thiamine diphosphate + ADP [RHEA:15913]

Not placed at a step:
Member: pyridoxal kinase (EC 2.7.1.35). Genes: pdxK (JS278_01073, A0A344USK8)
  pyridoxal + ATP = pyridoxal 5'-phosphate + ADP + H(+) [RHEA:10224]
Member: phosphomethylpyrimidine synthase (EC 4.1.99.17). Genes: thiC (JS278_00170, A0A344UQ19)
  5-amino-1-(5-phospho-beta-D-ribosyl)imidazole + S-adenosyl-L-methionine = 4-amino-2-methyl-5-(phosphooxymethyl)pyrimidine + CO + 5'-deoxyadenosine + formate + L-methionine + 3 H(+) [RHEA:24840]
Member: thiazole synthase (EC 2.8.1.10). Genes: thiG (JS278_00136, A0A344UPY5)
  [ThiS sulfur-carrier protein]-C-terminal-Gly-aminoethanethioate + 2-iminoacetate + 1-deoxy-D-xylulose 5-phosphate = [ThiS sulfur-carrier protein]-C-terminal Gly-Gly + 2-[(2R,5Z)-2-carboxy-4-methylthiazol-5(2H)-ylidene]ethyl phosphate + 2 H2O + H(+) [RHEA:26297]
